A KEGG organism pathway
Organism: Bacillus paralicheniformis (Prokaryotes > Bacteria > Bacilli > Bacillus)
Projected from a reference pathway through KEGG orthologs, so not all of it need apply to this organism.

[Reaction sequence 1]
1) Sulfur-carrier protein => Adenylyl-[sulfur-carrier protein]. Sulfur-carrier protein + ATP <=> Adenylyl-[sulfur-carrier protein] + Diphosphate (R07459, EC 2.7.7.73). Catalysed by sulfur carrier protein ThiS adenylyltransferase: thiF (BaLi_c13990).
2) Adenylyl-[sulfur-carrier protein] => Thiocarboxy-[sulfur-carrier protein]. [Enzyme]-S-sulfanylcysteine + Adenylyl-[sulfur-carrier protein] + Reduced acceptor <=> AMP + Thiocarboxy-[sulfur-carrier protein] + [Enzyme]-cysteine + Acceptor (R07461, EC 2.8.1.4). Catalysed by tRNA uracil 4-sulfurtransferase: thiI (BaLi_c31780).
3) New starting compound: Glycine => Iminoglycine. Glycine + Oxygen <=> Iminoglycine + Hydrogen peroxide (R07463, EC 1.4.3.19). Catalysed by glycine oxidase: thiO (BaLi_c13960).
4) 1-Deoxy-D-xylulose 5-phosphate + Iminoglycine + Thiocarboxy-[sulfur-carrier protein] => 2-[(2R,5Z)-2-Carboxy-4-methylthiazol-5(2H)-ylidene]ethyl phosphate. 1-Deoxy-D-xylulose 5-phosphate + Iminoglycine + Thiocarboxy-[sulfur-carrier protein] <=> 2-[(2R,5Z)-2-Carboxy-4-methylthiazol-5(2H)-ylidene]ethyl phosphate + Sulfur-carrier protein + 2 H2O (R10247, EC 2.8.1.10). Catalysed by thiazole synthase: thiG (BaLi_c13980).
5) 2-[(2R,5Z)-2-Carboxy-4-methylthiazol-5(2H)-ylidene]ethyl phosphate <=> 2-(2-Carboxy-4-methylthiazol-5-yl)ethyl phosphate (R09977, EC 5.3.99.10). Catalysed by thiazole tautomerase (transcriptional regulator TenI): tenI (BaLi_c13950).
6) New starting compound: Aminoimidazole ribotide => 4-Amino-2-methyl-5-(phosphooxymethyl)pyrimidine. Aminoimidazole ribotide + S-Adenosyl-L-methionine <=> 4-Amino-2-methyl-5-(phosphooxymethyl)pyrimidine + 5'-Deoxyadenosine + L-Methionine + Formate + CO (R03472, EC 4.1.99.17). Catalysed by phosphomethylpyrimidine synthase: thiC (BaLi_c10390).
7) 4-Amino-2-methyl-5-(phosphooxymethyl)pyrimidine => 4-Amino-5-hydroxymethyl-2-methylpyrimidine diphosphate. ATP + 4-Amino-2-methyl-5-(phosphooxymethyl)pyrimidine <=> ADP + 4-Amino-5-hydroxymethyl-2-methylpyrimidine diphosphate (R04509, EC 2.7.4.7). Catalysed by hydroxymethylpyrimidine/phosphomethylpyrimidine kinase: thiD (BaLi_c14000).
8) 4-Amino-5-hydroxymethyl-2-methylpyrimidine diphosphate + 2-(2-Carboxy-4-methylthiazol-5-yl)ethyl phosphate => Thiamin monophosphate. 4-Amino-5-hydroxymethyl-2-methylpyrimidine diphosphate + 2-(2-Carboxy-4-methylthiazol-5-yl)ethyl phosphate <=> Thiamin monophosphate + Diphosphate + CO2 (R10712, EC 2.5.1.3). Catalysed by thiamine-phosphate pyrophosphorylase: thiE (BaLi_c40620).
9) Thiamin monophosphate => Thiamin diphosphate. ATP + Thiamin monophosphate <=> ADP + Thiamin diphosphate (R00617, EC 2.7.4.16). Catalysed by thiamine-monophosphate kinase: thiL (BaLi_c06550).

[Reaction sequence 2]
1) 5-(2-Hydroxyethyl)-4-methylthiazole => 4-Methyl-5-(2-phosphooxyethyl)thiazole. ATP + 5-(2-Hydroxyethyl)-4-methylthiazole <=> ADP + 4-Methyl-5-(2-phosphooxyethyl)thiazole (R04448, EC 2.7.1.50). Catalysed by hydroxyethylthiazole kinase: thiM (BaLi_c40630).
2) New starting compound: 4-Amino-5-hydroxymethyl-2-methylpyrimidine => 4-Amino-2-methyl-5-(phosphooxymethyl)pyrimidine. ATP + 4-Amino-5-hydroxymethyl-2-methylpyrimidine <=> ADP + 4-Amino-2-methyl-5-(phosphooxymethyl)pyrimidine (R03471, EC 2.7.1.49). Catalysed by hydroxymethylpyrimidine/phosphomethylpyrimidine kinase: thiD.
3) 4-Amino-2-methyl-5-(phosphooxymethyl)pyrimidine => 4-Amino-5-hydroxymethyl-2-methylpyrimidine diphosphate. Reaction R04509 (thiD), as in step 7 of reaction sequence 1.
4) 4-Amino-5-hydroxymethyl-2-methylpyrimidine diphosphate + 4-Methyl-5-(2-phosphooxyethyl)thiazole => Thiamin monophosphate. 4-Amino-5-hydroxymethyl-2-methylpyrimidine diphosphate + 4-Methyl-5-(2-phosphooxyethyl)thiazole <=> Diphosphate + Thiamin monophosphate (R03223, EC 2.5.1.3). Catalysed by thiamine-phosphate pyrophosphorylase: thiE.

[Further reactions]
* Thiamin monophosphate => Thiamine. Thiamin monophosphate + H2O <=> Thiamine + Orthophosphate (R02135, EC 3.1.3.1, 3.1.3.100). Catalysed by alkaline phosphatase: phoB (BaLi_c26500); ribosome biogenesis GTPase / thiamine phosphate phosphatase: rsgA (BaLi_c12990), cpgA (BaLi_c18320).
* Thiamine => Thiamin diphosphate. ATP + Thiamine <=> AMP + Thiamin diphosphate (R00619, EC 2.7.6.2). Catalysed by thiamine pyrophosphokinase: thiN (BaLi_c18340).
* Thiamin diphosphate => Thiamin monophosphate. Thiamin diphosphate + H2O <=> Thiamin monophosphate + Orthophosphate (R00615, EC 3.6.1.-). Catalysed by ribosome biogenesis GTPase / thiamine phosphate phosphatase: rsgA, cpgA.
* Thiamin diphosphate => Thiamin triphosphate. Thiamin diphosphate + ADP <=> Thiamin triphosphate + AMP (R11319, EC 2.7.4.3). Catalysed by adenylate kinase: adk (BaLi_c01550).
* Thiamine => 4-Amino-5-hydroxymethyl-2-methylpyrimidine + 5-(2-Hydroxyethyl)-4-methylthiazole. Thiamine + H2O <=> 4-Amino-5-hydroxymethyl-2-methylpyrimidine + 5-(2-Hydroxyethyl)-4-methylthiazole + H+ (R02133, EC 3.5.99.2). Catalysed by thiaminase (transcriptional activator TenA): tenA (BaLi_c13940), BaLi_c41970.
* 4-Amino-5-aminomethyl-2-methylpyrimidine => 4-Amino-5-hydroxymethyl-2-methylpyrimidine. 4-Amino-5-aminomethyl-2-methylpyrimidine + H2O <=> 4-Amino-5-hydroxymethyl-2-methylpyrimidine + Ammonia (R09993, EC 3.5.99.2). Catalysed by thiaminase (transcriptional activator TenA): tenA, BaLi_c41970.
* D-Glyceraldehyde 3-phosphate + Pyruvate => 1-Deoxy-D-xylulose 5-phosphate. Pyruvate + D-Glyceraldehyde 3-phosphate <=> 1-Deoxy-D-xylulose 5-phosphate + CO2 (R05636, EC 2.2.1.7). Catalysed by 1-deoxy-D-xylulose-5-phosphate synthase: dxs (BaLi_c26840).
* [Enzyme]-cysteine + L-Cysteine => [Enzyme]-S-sulfanylcysteine. [Enzyme]-cysteine + L-Cysteine <=> [Enzyme]-S-sulfanylcysteine + L-Alanine (R07460, EC 2.8.1.7). Catalysed by cysteine desulfurase: iscS1 (BaLi_c29770), nifS (BaLi_c30120), iscS2 (BaLi_c31790).

Name of this pathway: Thiamine metabolism - Bacillus paralicheniformis
KEGG pathway blh00730
Class: Metabolism > Metabolism of cofactors and vitamins

[Modules complete in this genome]
* Thiamine salvage pathway, HMP/HET => TMP (M00899)
* Thiamine biosynthesis, prokaryotes, AIR (+ DXP/glycine) => TMP/TPP (M00895)
